Pathway: Nicotinate and nicotinamide metabolism - Sesamum indicum (sesame)
KEGG pathway sind00760
Organism: Sesamum indicum (sesame) (Eukaryotes > Plants > Eudicots > Sesame family)
Genes are placed on KEGG's reference pathway by orthology. The organism may not use every step.
Class: Metabolism > Metabolism of cofactors and vitamins

NAD biosynthesis, aspartate => quinolinate => NAD (module M00115, complete in this genome)
Step 1: L-Aspartate => Iminoaspartate. L-Aspartate + Oxygen <=> Iminoaspartate + Hydrogen peroxide (R00481, EC 1.4.3.16). Catalysed by L-aspartate oxidase: AO (105177134).
Step 2: Iminoaspartate => Quinolinate. Quinolinate + 2 H2O + Orthophosphate <=> Iminoaspartate + Glycerone phosphate (R04292, EC 2.5.1.72). Catalysed by quinolinate synthase: QS (105157297).
Step 3: Quinolinate => Nicotinate D-ribonucleotide. Nicotinate D-ribonucleotide + Diphosphate + CO2 <=> Quinolinate + 5-Phospho-alpha-D-ribose 1-diphosphate (R03348, EC 2.4.2.19). Catalysed by nicotinate-nucleotide pyrophosphorylase (carboxylating): QPT (105160120).
Step 4: Nicotinate D-ribonucleotide <=> Deamino-NAD+. ATP + Nicotinate D-ribonucleotide <=> Diphosphate + Deamino-NAD+ (R03005, EC 2.7.7.1, 2.7.7.18). Catalysed by nicotinamide mononucleotide adenylyltransferase: 105160353.
Step 5: Deamino-NAD+ => NAD+. ATP + Deamino-NAD+ + L-Glutamine + H2O <=> AMP + Diphosphate + NAD+ + L-Glutamate (R00257, EC 6.3.5.1). Catalysed by NAD+ synthase (glutamine-hydrolysing): LOC105156028 (105156028), LOC105156295 (105156295).

Further reactions
* Nicotinate D-ribonucleotide <=> Nicotinate. Nicotinate D-ribonucleotide + Diphosphate + ADP + Orthophosphate <=> Nicotinate + 5-Phospho-alpha-D-ribose 1-diphosphate + ATP + H2O + H+ (R01724, EC 6.3.4.21). Catalysed by nicotinate phosphoribosyltransferase: 105177610, 105176222.
* Nicotinate D-ribonucleotide => Nicotinate D-ribonucleoside. Nicotinate D-ribonucleotide + H2O <=> Nicotinate D-ribonucleoside + Orthophosphate (R03346, EC 3.1.3.5, 3.1.3.-). Catalysed by 5'/3'-nucleotidase: 105157763, 105163426, 105171345; pyrimidine and pyridine-specific 5'-nucleotidase: 105160531.
* Nicotinate D-ribonucleoside => Nicotinate. Nicotinate D-ribonucleoside + H2O <=> Nicotinate + D-Ribose (R10046, EC 3.2.2.3). Catalysed by uridine nucleosidase: URH2 (105158827), 105161768, 105174088.
* Deamino-NAD+ => Nicotinate D-ribonucleotide. Deamino-NAD+ + H2O <=> AMP + Nicotinate D-ribonucleotide (R03004, EC 3.6.1.22, 3.6.1.9). Catalysed by ectonucleotide pyrophosphatase/phosphodiesterase family member 1/3: LOC105173612 (105173612); NAD+ diphosphatase: NUDX19 (105166440); ADP-ribose/NAD+ diphosphatase: 105174966, NUDT2 (105168052).
* NAD+ => Nicotinamide D-ribonucleotide. NAD+ + H2O <=> AMP + Nicotinamide D-ribonucleotide (R00103, EC 3.6.1.22, 3.6.1.9). Catalysed by ectonucleotide pyrophosphatase/phosphodiesterase family member 1/3: LOC105173612; NAD+ diphosphatase: NUDX19; ADP-ribose/NAD+ diphosphatase: 105174966, NUDT2.
* Nicotinamide D-ribonucleotide <=> NAD+. ATP + Nicotinamide D-ribonucleotide <=> Diphosphate + NAD+ (R00137, EC 2.7.7.1, 2.7.7.18). Catalysed by nicotinamide mononucleotide adenylyltransferase: 105160353.
* NAD+ => NADP+. ATP + NAD+ <=> ADP + NADP+ (R00104, EC 2.7.1.23). Catalysed by NAD+ kinase: NADK1 (105163637), 105165475, 105176915, NADK2 (105180287).
* NAD+ => Nicotinamide. NAD+ + Histone N6-acetyl-L-lysine + H2O <=> Nicotinamide + Histone-L-lysine + O-Acetyl-ADP-ribose + H+ (R10633, EC 2.3.1.286). Catalysed by NAD-dependent protein deacetylase/lipoamidase sirtuin 4: SRT2 (105178044); NAD-dependent protein deacetylase sirtuin 6: SRT1 (105174967).
* NAD+ => Nicotinamide. NAD+ + Protein N6-acetyl-L-lysine + H2O <=> Nicotinamide + Protein lysine + O-Acetyl-ADP-ribose + H+ (R10634, EC 2.3.1.286). Catalysed by NAD-dependent protein deacetylase/lipoamidase sirtuin 4: SRT2; NAD-dependent protein deacetylase sirtuin 6: SRT1.
* Nicotinamide D-ribonucleotide => Nicotinamide-beta-riboside. Nicotinamide D-ribonucleotide + H2O <=> Nicotinamide-beta-riboside + Orthophosphate (R02323, EC 3.1.3.5, 3.1.3.-). Catalysed by 5'/3'-nucleotidase: 105157763, 105163426, 105171345; pyrimidine and pyridine-specific 5'-nucleotidase: 105160531.
* Nicotinamide-beta-riboside => Nicotinamide. Nicotinamide-beta-riboside + H2O <=> Nicotinamide + D-Ribose (R01273, EC 3.2.2.3). Catalysed by uridine nucleosidase: URH2, 105161768, 105174088.

Modules complete in this genome
* NAD biosynthesis, aspartate => quinolinate => NAD (M00115)
